A KEGG organism pathway
Organism: Mesomycoplasma molare (Prokaryotes > Bacteria > Mycoplasmatota > Mesomycoplasma)
Genes are placed on KEGG's reference pathway by orthology. The organism may not use every step.
Only part of this genome's gene assignments is listed here.

Genes:
- rplA (NX772_00795): large subunit ribosomal protein L1 [K02863]
- rplK (NX772_00790): large subunit ribosomal protein L11 [K02867]
- rplM (NX772_00595): 50S ribosomal protein L13 [K02871]
- rplN (NX772_00505): large subunit ribosomal protein L14 [K02874]
- rplO (NX772_00545): large subunit ribosomal protein L15 [K02876]
- rplP (NX772_00490): large subunit ribosomal protein L16 [K02878]
- rplQ (NX772_00590): large subunit ribosomal protein L17 [K02879]
- rplR (NX772_00535): large subunit ribosomal protein L18 [K02881]
- rplT (NX772_00625): large subunit ribosomal protein L20 [K02887]
- rplU (NX772_01600): large subunit ribosomal protein L21 [K02888]
- rplV (NX772_00480): large subunit ribosomal protein L22 [K02890]
- rplW (NX772_00465): large subunit ribosomal protein L23 [K02892]
- rplX (NX772_00510): large subunit ribosomal protein L24 [K02895]
- rpmA (NX772_01605): large subunit ribosomal protein L27 [K02899]
- rpmB (NX772_00630): large subunit ribosomal protein L28 [K02902]
- rpmC (NX772_00495): large subunit ribosomal protein L29 [K02904]
- rplC (NX772_00455): large subunit ribosomal protein L3 [K02906]
- rpmE (NX772_00260): large subunit ribosomal protein L31 [K02909]
- rpmF (NX772_01640): large subunit ribosomal protein L32 [K02911]
- rpmG (NX772_02675): large subunit ribosomal protein L33 [K02913]
- rpmG (NX772_03105): large subunit ribosomal protein L33 [K02913]
- rpmH (NX772_03950): large subunit ribosomal protein L34 [K02914]
- rpmI (NX772_00620): large subunit ribosomal protein L35 [K02916]
- rpmJ (NX772_00570): large subunit ribosomal protein L36 [K02919]
- rplD (NX772_00460): large subunit ribosomal protein L4 [K02926]
- rplE (NX772_00515): large subunit ribosomal protein L5 [K02931]
- rplL (NX772_02165): large subunit ribosomal protein L7/L12 [K02935]
- rplI (NX772_03735): large subunit ribosomal protein L9 [K02939]
- rpsK (NX772_00580): small subunit ribosomal protein S11 [K02948]
- rpsL (NX772_01395): small subunit ribosomal protein S12 [K02950]
- rpsM (NX772_00575): small subunit ribosomal protein S13 [K02952]
- rpsO (NX772_02480): small subunit ribosomal protein S15 [K02956]
- rpsP (NX772_01305): small subunit ribosomal protein S16 [K02959]
- rpsQ (NX772_00500): small subunit ribosomal protein S17 [K02961]
- rpsR (NX772_02650): small subunit ribosomal protein S18 [K02963]
- rpsS (NX772_00475): small subunit ribosomal protein S19 [K02965]
- rpsB (NX772_02245): small subunit ribosomal protein S2 [K02967]
- rpsC (NX772_00485): small subunit ribosomal protein S3 [K02982]
- rpsD (NX772_03930): small subunit ribosomal protein S4 [K02986]
- rpsE (NX772_00540): small subunit ribosomal protein S5 [K02988]
- rpsG (NX772_01400): small subunit ribosomal protein S7 [K02992]
- rpsH (NX772_00525): small subunit ribosomal protein S8 [K02994]
- rpsI (NX772_00600): small subunit ribosomal protein S9 [K02996]

The pathway described above: Ribosome - Mesomycoplasma molare
KEGG pathway mmol03010
Class: Genetic Information Processing > Translation
